Fe-Mo cofactor biosynthesis in Dethiosulfatibacter aminovorans DSM 17477

Class: Cofactor biosynthesis. Proteins placed by automatic annotation (unreviewed entries).

Other members. Genes: SAMN02745751_00664 (A0A1M6CCV0), SAMN02745751_00666 (A0A1M6CD07)
